Pathway: Streptomycin biosynthesis - Paracoccus jeotgali
KEGG pathway paru00521
Organism: Paracoccus jeotgali (Prokaryotes > Bacteria > Alphaproteobacteria > Paracoccus)
Genes are placed on KEGG's reference pathway by orthology. The organism may not use every step.
Class: Metabolism > Biosynthesis of other secondary metabolites

dTDP-L-Rha biosynthesis, Glc-1P => dTDP-L-Rha (module M00793, complete in this genome):
1. D-Glucose 1-phosphate => dTDP-glucose. dTTP + D-Glucose 1-phosphate <=> Diphosphate + dTDP-glucose (R02328, EC 2.7.7.24). Catalysed by glucose-1-phosphate thymidylyltransferase: rfbA (CYR75_09895).
2. dTDP-glucose => dTDP-4-oxo-6-deoxy-D-glucose. dTDP-glucose <=> dTDP-4-oxo-6-deoxy-D-glucose + H2O (R06513, EC 4.2.1.46). Catalysed by dTDP-glucose 4,6-dehydratase: rfbB (CYR75_09885).
3. dTDP-4-oxo-6-deoxy-D-glucose <=> dTDP-4-dehydro-beta-L-rhamnose (R06514, EC 5.1.3.13). Catalysed by dTDP-4-dehydrorhamnose 3,5-epimerase: rfbC (CYR75_09880).
4. dTDP-4-dehydro-beta-L-rhamnose => dTDP-L-rhamnose. dTDP-L-rhamnose + NADP+ <=> dTDP-4-dehydro-beta-L-rhamnose + NADPH + H+ (R02777, EC 1.1.1.133). Catalysed by dTDP-4-dehydrorhamnose reductase: rfbD (CYR75_09890).

Further reactions:
D-Glucose 1-phosphate <=> D-Glucose 6-phosphate (R08639, EC 5.4.2.2). Catalysed by phosphoglucomutase: CYR75_03410.
1D-myo-Inositol 3-phosphate => myo-Inositol. 1D-myo-Inositol 3-phosphate + H2O <=> myo-Inositol + Orthophosphate (R01187, EC 3.1.3.25). Catalysed by myo-inositol-1(or 4)-monophosphatase: CYR75_12215, CYR75_12660.
myo-Inositol => 2,4,6/3,5-Pentahydroxycyclohexanone. myo-Inositol + NAD+ <=> 2,4,6/3,5-Pentahydroxycyclohexanone + NADH + H+ (R01183, EC 1.1.1.18). Catalysed by myo-inositol 2-dehydrogenase / D-chiro-inositol 1-dehydrogenase: iolG (CYR75_05195).
D-Glucose => D-Glucose 6-phosphate. ATP + D-Glucose <=> ADP + D-Glucose 6-phosphate (R00299, EC 2.7.1.2). Catalysed by glucokinase: CYR75_12905.

Modules complete in this genome:
dTDP-L-Rha biosynthesis, Glc-1P => dTDP-L-Rha (M00793)
